One subsystem of Gut microbiome atlas model msp_0636, a genome-scale metabolic model of Alistipes [Bacteroidales] bacterium 55 9 (metagenomic species pangenome msp_0636): 3 reactions.
The model file names no subsystems; reactions are grouped by the subsystem or pathway that their identifiers have in BiGG, VMH, KEGG or MetaCyc, so a group may be only a fragment of its pathway.

1. 3'-Phospho-5'-adenylyl sulfate 3'(2')-phosphohydrolase, EC 3.1.3.7
   H2O + 3-phosphoadenylylsulfate -> Phosphate + H+ + APS  (cytosol)

2. Sulfur:oxygen oxidoreductase, EC 1.13.11.18
   H2O + O2 + S -> H+ + Sulfite  (cytosol)

3. hydrogen-sulfide:NADP+ oxidoreductase, EC 1.8.1.2, 1.8.2.2
   3 NADPH + 4 H+ + Sulfite -> 3 H2O + 3 NADP + H2S  (cytosol)

Subsystem: Sulfur metabolism